Glycerol degradation via glycerol kinase pathway in Mangrovactinospora gilvigrisea

Class: Polyol metabolism. Proteins placed by automatic annotation (unreviewed entries).

Sub-pathway: sn-glycerol 3-phosphate from glycerol
Step 1 of 1: glycerol kinase (EC 2.7.1.30). Genes: glpK (BIV57_18380, A0A1J7C8S2)
  glycerol + ATP = sn-glycerol 3-phosphate + ADP + H(+) [RHEA:21644]
